Ergosterol biosynthesis in Paracoccidioides brasiliensis

Class: Steroid metabolism. Proteins placed by automatic annotation (unreviewed entries).

Other members. Genes: PADG_06135 (C1GFU9)
